L-tyrosine biosynthesis in Terracoccus luteus

Class: Amino-acid biosynthesis. Proteins placed by automatic annotation (unreviewed entries).

Sub-pathway: (4-hydroxyphenyl)pyruvate from prephenate (NAD(+) route)
Step 1 of 1: prephenate dehydrogenase (EC 1.3.1.12). Genes: DFJ68_1385 (A0A495XVF8)
  prephenate + NAD(+) = 3-(4-hydroxyphenyl)pyruvate + CO2 + NADH [RHEA:13869]
